Ppat
Organism: Rattus norvegicus (translated from human by orthology)
Evidence: text mining, prediction, high-throughput screens or automatic expansion of pathway diagrams; not curated as such by hand
Identifier: A0A8I6A2E8

Text-mined or predicted regulation:
Transcription factors without a cited paper, each regulates transcription of Ppat: A0A8I5ZMQ8, Egr1, Fos, Foxa1, Hnf4a, Mitf, Tfap2c [PAZAR, DoRothEA confidence D]; Max [ENCODE-proximal]; Nrf1 [HOCOMOCO, ReMap, DoRothEA confidence C]